Beta-ketoadipate pathway in Paracidovorax cattleyae

Class: Aromatic compound metabolism. Proteins placed by automatic annotation (unreviewed entries).

Sub-pathway: 5-oxo-4,5-dihydro-2-furylacetate from catechol
Step 3 of 3: muconolactone Delta-isomerase (EC 5.3.3.4). Genes: SAMN04489708_114100 (A0A1H0TBA0)
  (S)-muconolactone = (4,5-dihydro-5-oxofuran-2-yl)-acetate [RHEA:12348]
